# Galactose metabolism - Oncorhynchus nerka (sockeye salmon)
KEGG pathway one00052
Organism: Oncorhynchus nerka (sockeye salmon) (Eukaryotes > Animals > Fishes > other Teleostei)
Genes are placed on KEGG's reference pathway by orthology. The organism may not use every step.
Class: Metabolism > Carbohydrate metabolism

## Galactose degradation, Leloir pathway, galactose => alpha-D-glucose-1P (module M00632, partly present)
Step 1: D-Galactose <=> alpha-D-Galactose (R10619, EC 5.1.3.3). Catalysed by aldose 1-epimerase: galm (115113130).
Step 2: alpha-D-Galactose => alpha-D-Galactose 1-phosphate. ATP + alpha-D-Galactose <=> ADP + alpha-D-Galactose 1-phosphate (R01092, EC 2.7.1.6). Catalysed by galactokinase: galk1 (115106320).
Step 3: alpha-D-Galactose 1-phosphate + UDP-glucose <=> UDP-alpha-D-galactose + D-Glucose 1-phosphate. Reaction R00955. No gene is listed for this step.
Step 4: UDP-alpha-D-galactose <=> UDP-glucose. UDP-glucose <=> UDP-alpha-D-galactose (R00291, EC 5.1.3.2). Catalysed by UDP-glucose 4-epimerase: 115138408, gale (115146318).

## Further reactions
* D-Galactose <=> Galactitol. D-Galactose + NADH + H+ <=> Galactitol + NAD+ (R01093, EC 1.1.1.21). Catalysed by aldehyde reductase: 115106928, 115133187.
* D-Tagatose 6-phosphate <=> D-Tagatose 1,6-bisphosphate. D-Tagatose 6-phosphate + ATP <=> D-Tagatose 1,6-bisphosphate + ADP (R03236, EC 2.7.1.11). Catalysed by 6-phosphofructokinase 1: 115102656, 115103140, pfkpa (115105089), 115105631, 115114355, 115139750, pfkmb (115143179).
* D-Tagatose 6-phosphate <=> D-Tagatose 1,6-bisphosphate. CTP + D-Tagatose 6-phosphate <=> CDP + D-Tagatose 1,6-bisphosphate (R03237, EC 2.7.1.11). Catalysed by 6-phosphofructokinase 1: 115102656, 115103140, pfkpa, 115105631, 115114355, 115139750, pfkmb.
* D-Tagatose 6-phosphate <=> D-Tagatose 1,6-bisphosphate. UTP + D-Tagatose 6-phosphate <=> UDP + D-Tagatose 1,6-bisphosphate (R03238, EC 2.7.1.11). Catalysed by 6-phosphofructokinase 1: 115102656, 115103140, pfkpa, 115105631, 115114355, 115139750, pfkmb.
* D-Tagatose 6-phosphate <=> D-Tagatose 1,6-bisphosphate. ITP + D-Tagatose 6-phosphate <=> IDP + D-Tagatose 1,6-bisphosphate (R03239, EC 2.7.1.11). Catalysed by 6-phosphofructokinase 1: 115102656, 115103140, pfkpa, 115105631, 115114355, 115139750, pfkmb.
* D-Galactose <=> Galactitol. D-Galactose + NADPH + H+ <=> Galactitol + NADP+ (R01095, EC 1.1.1.21). Catalysed by aldehyde reductase: 115106928, 115133187.
* UDP-alpha-D-galactose => Lactose. UDP-alpha-D-galactose + D-Glucose <=> UDP + Lactose (R00503, EC 2.4.1.22). Catalysed by beta-1,4-galactosyltransferase 1: 115116662, 115116883, 115129493, 115130741, 115137371, 115137545; beta-1,4-galactosyltransferase 2: 115103087, 115114420.
* Lactose => alpha-D-Glucose + D-Galactose. Lactose + H2O <=> alpha-D-Glucose + D-Galactose (R01678, EC 3.2.1.108, 3.2.1.23). Catalysed by lactase-phlorizin hydrolase: lct (115107792); beta-galactosidase: glb1 (115137314).
* alpha-D-Glucose <=> alpha-D-Glucose 6-phosphate. ATP + alpha-D-Glucose <=> ADP + alpha-D-Glucose 6-phosphate (R01786, EC 2.7.1.1, 2.7.1.2). Catalysed by hexokinase: 115103731, 115105501, 115111772, hk1 (115113020), hkdc1 (115113021), 115140238, 115142515, 115144431; glucokinase: 115111839, 115140290.
* alpha-D-Glucose 6-phosphate <=> alpha-D-Glucose. alpha-D-Glucose 6-phosphate + H2O <=> alpha-D-Glucose + Orthophosphate (R01788, EC 3.1.3.9). Catalysed by glucose-6-phosphatase: 115106445, g6pc2 (115108704), 115110372, 115143979, g6pc3 (115144289), 115144542.
* alpha-D-Galactosyl-(1->3)-1D-myo-inositol <=> D-Galactose + myo-Inositol. alpha-D-Galactosyl-(1->3)-1D-myo-inositol + H2O <=> myo-Inositol + D-Galactose (R01194, EC 3.2.1.22). Catalysed by alpha-galactosidase: gla (115130869).
* Raffinose => Sucrose. Raffinose + H2O <=> D-Galactose + Sucrose (R01103, EC 3.2.1.22). Catalysed by alpha-galactosidase: gla.
* Sucrose => D-Glucose + D-Fructose. Sucrose + H2O <=> D-Fructose + D-Glucose (R00801, EC 3.2.1.20). Catalysed by lysosomal alpha-glucosidase: 115116423.
* Melibiose => D-Galactose + D-Glucose. Melibiose + H2O <=> D-Galactose + D-Glucose (R01101, EC 3.2.1.22). Catalysed by alpha-galactosidase: gla.
* Stachyose => D-Galactose + Raffinose. Stachyose + H2O <=> Raffinose + D-Galactose (R03634, EC 3.2.1.22). Catalysed by alpha-galactosidase: gla.
* D-Gal alpha 1->6D-Gal alpha 1->6D-Glucose => Melibiose + D-Galactose. D-Gal alpha 1->6D-Gal alpha 1->6D-Glucose + H2O <=> D-Galactose + Melibiose (R05549, EC 3.2.1.22). Catalysed by alpha-galactosidase: gla.
* D-Glucose 1-phosphate <=> UDP-glucose. UTP + D-Glucose 1-phosphate <=> Diphosphate + UDP-glucose (R00289, EC 2.7.7.9). Catalysed by UTP--glucose-1-phosphate uridylyltransferase: 115103854, 115103897.
* D-Glucose 1-phosphate <=> alpha-D-Glucose 6-phosphate (R00959, EC 5.4.2.2). Catalysed by phosphoglucomutase: pgm1 (115108661), 115114862, 115145335.
* 3-beta-D-Galactosyl-sn-glycerol <=> Glycerol + D-Galactose. 3-beta-D-Galactosyl-sn-glycerol + H2O <=> D-Galactose + Glycerol (R01104, EC 3.2.1.22). Catalysed by alpha-galactosidase: gla.
* Epimelibiose <=> D-Mannose + D-Galactose. Epimelibiose + H2O <=> D-Mannose + D-Galactose (R01329, EC 3.2.1.22). Catalysed by alpha-galactosidase: gla.
* Melibiitol <=> D-Sorbitol + D-Galactose. Melibiitol + H2O <=> D-Sorbitol + D-Galactose (R02926, EC 3.2.1.22). Catalysed by alpha-galactosidase: gla.

## Compounds on the reference map, across all species
UDP-glucose; D-Glucose; UDP-alpha-D-galactose; D-Fructose 6-phosphate; Sucrose; D-Fructose; D-Glucose 1-phosphate; Glycerone phosphate; Glycerol; D-Glyceraldehyde 3-phosphate; D-Galactose; myo-Inositol; D-Mannose; Lactose; alpha-D-Glucose; alpha-D-Galactose 1-phosphate; Raffinose; D-Glyceraldehyde; alpha-D-Glucose 6-phosphate; D-Sorbitol; D-Tagatose; D-Galactonate; alpha-D-Galactose; D-Tagatose 6-phosphate; D-Galactose 6-phosphate; N-Acetyl-D-galactosamine; 2-Dehydro-3-deoxy-D-galactonate; alpha-D-Galactosyl-(1->3)-1D-myo-inositol; 2-Dehydro-3-deoxy-6-phospho-D-galactonate; Stachyose; Galactitol; D-Galactosamine; D-Galactono-1,5-lactone; D-Galactono-1,4-lactone; UDP-alpha-D-galactofuranose; D-Tagatose 1,6-bisphosphate; Lactose 6'-phosphate; Melibiitol; Epimelibiose; 3-beta-D-Galactosyl-sn-glycerol; Melibiose; D-Gal alpha 1->6D-Gal alpha 1->6D-Glucose; Galactan; Galactitol 1-phosphate; N-Acetyl-D-galactosamine 6-phosphate; D-Galactosamine 6-phosphate; 3,6-Anhydrogalactose; 3,6-Anhydro-D-galactonate

## Related pathways
* Glycolysis / Gluconeogenesis; Pentose phosphate pathway; Pentose and glucuronate interconversions; Fructose and mannose metabolism; Amino sugar and nucleotide sugar metabolism
